Organism: Homo sapiens
Evidence: text mining, prediction, high-throughput screens or automatic expansion of pathway diagrams; not curated as such by hand

Text-mined or predicted regulation:
- Transcription factors without a cited paper, each regulates transcription of [this gene product]: CEBPA, E2F1, EGR1 [PAZAR, DoRothEA confidence D]

Intercellular roles and location: cell surface, extracellular, plasma membrane transmembrane, receptor, transmembrane

Target: SIGLEC16
Identifier: A6NMB1
Protein name: Sialic acid-binding Ig-like lectin 16